Lipid metabolism > phytosterol biosynthesis > phytosterol homeostasis > regulatory protein (HISE1)
Oryza brachyantha, MapMan bin assignment (PLAZA 5.0)

Identifier: 5.5.5.1
Parent bin: Lipid metabolism > phytosterol biosynthesis > phytosterol homeostasis

Genes assigned to this bin (1):
- LOC102702737 (membralin-like protein At1g60995)
